Organism: Physcomitrium patens
Source: MapMan bin assignment (MapMan store resource 542)

Genes assigned to this bin (6):
pp3c19_7350v3.1, pp3c1_400v3.1, pp3c12_19570v3.1, pp3c6_6020v3.1, pp3c18_14780v3.1, pp3c24_20190v3.1

MapMan bin: Enzyme classification > EC_5 isomerases > EC_5.3 intramolecular oxidoreductase
Identifier: 50.5.3
Parent bin: Enzyme classification > EC_5 isomerases
